AGORA2 Pseudomonas aeruginosa 2 1 26: CoA synthesis
Organism: Pseudomonas aeruginosa 2 1 26
12 reactions and 11 genes.
Reactions are grouped by the subsystem they have in other AGORA2 strains.

reaction | equation | compartment | EC | gene rule | PMID
3-methyl-2-oxobutanoate hydroxymethyltransferase | 3-methyl-2-oxobutanoate + H2O + 5,10-Methylenetetrahydrofolate → 2-Dehydropantoate + 5,6,7,8-Tetrahydrofolate | cytoplasm | 2.1.2.11 | HMPREF1030_RS21690 or HMPREF1030_RS16790 | -
2 dehydropantoate 2 reductase | 2-Dehydropantoate + H+ + NADPH ⇌ NADP+ + (R)-Pantoate | cytoplasm | 1.1.1.169 | HMPREF1030_RS20900 or HMPREF1030_RS32200 | -
pantothenate synthase | beta-alanine + ATP + (R)-Pantoate → AMP + H+ + (R)-Pantothenate + Diphosphate | cytoplasm | 6.3.2.1 | HMPREF1030_RS16795 | -
Pantothenate Kinase | ATP + (R)-Pantothenate → D-4-Phosphopantothenate + ADP + H+ | cytoplasm | 2.7.1.33 | HMPREF1030_RS36230 | -
Phosphopantothenate-Cysteine Ligase | D-4-Phosphopantothenate + ATP + L-cysteine → N-((R)-4-Phosphopantothenoyl)-L-cysteine + AMP + H+ + Diphosphate | cytoplasm | 6.3.2.-, 6.3.2.5 | HMPREF1030_RS19820 | -
Phosphopantothenoylcysteine Decarboxylase | N-((R)-4-Phosphopantothenoyl)-L-cysteine + H+ → CO2 + Pantetheine 4-phosphate | cytoplasm | 4.1.1.36 | HMPREF1030_RS19820 | -
Phosphopantetheine Adenylyltransferase (Ec 2.7.7.3) | ATP + H+ + Pantetheine 4-phosphate → Dephospho-CoA + Diphosphate | cytoplasm | - | HMPREF1030_RS24990 | -
Dephospho Coenzyme A Kinase | ATP + Dephospho-CoA → ADP + CoA + H+ | cytoplasm | 2.7.1.24 | HMPREF1030_RS31550 | -
ATP:Pantothenate 4-Phosphotransferase | ATP + pantetheine ⇌ ADP + H+ + Pantetheine 4-phosphate | cytoplasm | 2.7.1.33 | HMPREF1030_RS36230 | -
(R)-4-Phosphopantothenate:L-Cysteine Ligase Ec:6.3.2.5 | D-4-Phosphopantothenate + CTP + L-cysteine → N-((R)-4-Phosphopantothenoyl)-L-cysteine + CMP + H+ + Diphosphate | cytoplasm | 6.3.2.5 | HMPREF1030_RS19820 | -
acyl-carrier protein synthase | apoprotein + CoA → acyl carrier protein + H+ + adenosine 3,5-bismonophosphate(4-) | cytoplasm | 2.7.8.7 | HMPREF1030_RS28995 | -
[acyl-carrier-protein] phosphodiesterase | acyl carrier protein + H2O → apoprotein + H+ + Pantetheine 4-phosphate | cytoplasm | 3.1.4.14 | HMPREF1030_RS32435 | -

Genes: HMPREF1030_RS28995, HMPREF1030_RS32435, HMPREF1030_RS31550, HMPREF1030_RS20900, HMPREF1030_RS32200, HMPREF1030_RS21690, HMPREF1030_RS16790, HMPREF1030_RS16795, HMPREF1030_RS36230, HMPREF1030_RS19820, HMPREF1030_RS24990